Organism: Drosophila busckii. Proteins placed by automatic annotation (unreviewed entries).

Member: tryptophan 2,3-dioxygenase (EC 1.13.11.11). Genes: v (Dbus_chrXg1758, A0A0M4ETM2)
  L-tryptophan + O2 = N-formyl-L-kynurenine [RHEA:24536]

Pathway: ommochrome biosynthesis (pigment biosynthesis) in Drosophila busckii.
